Sulfate assimilation in Friedmanniomyces simplex

Class: Sulfur metabolism. Proteins placed by automatic annotation (unreviewed entries).

Member: adenylyl-sulfate kinase (EC 2.7.1.25); sulfate adenylyltransferase (EC 2.7.7.4). Genes: MET3 (B0A55_05688, A0A4U0XBZ3)
  adenosine 5'-phosphosulfate + ATP = 3'-phosphoadenylyl sulfate + ADP + H(+) [RHEA:24152]
  sulfate + ATP + H(+) = adenosine 5'-phosphosulfate + diphosphate [RHEA:18133]
